# Pentose phosphate pathway - Polaribacter vadi
KEGG pathway pob00030
Organism: Polaribacter vadi (Prokaryotes > Bacteria > Bacteroidota > Polaribacter)
Projected from a reference pathway through KEGG orthologs, so not all of it need apply to this organism.
Class: Metabolism > Carbohydrate metabolism

[Pentose phosphate pathway, non-oxidative phase, fructose-6P => ribose-5P (module M00007, complete in this genome)]
1. D-Fructose 6-phosphate + D-Glyceraldehyde 3-phosphate <=> D-Erythrose 4-phosphate + D-Xylulose 5-phosphate (R01067, EC 2.2.1.1). Catalysed by transketolase: LPB03_01410, LPB03_02090, LPB03_10530, LPB03_10535.
2. D-Erythrose 4-phosphate + D-Fructose 6-phosphate <=> Sedoheptulose 7-phosphate + D-Glyceraldehyde 3-phosphate. Sedoheptulose 7-phosphate + D-Glyceraldehyde 3-phosphate <=> D-Erythrose 4-phosphate + D-Fructose 6-phosphate (R08575, EC 2.2.1.2). Catalysed by transaldolase: LPB03_09685, LPB03_16140.
3. Sedoheptulose 7-phosphate + D-Glyceraldehyde 3-phosphate <=> D-Ribose 5-phosphate + D-Xylulose 5-phosphate (R01641, EC 2.2.1.1). Catalysed by transketolase: LPB03_01410, LPB03_02090, LPB03_10530, LPB03_10535.
4. D-Xylulose 5-phosphate <=> D-Ribulose 5-phosphate. D-Ribulose 5-phosphate <=> D-Xylulose 5-phosphate (R01529, EC 5.1.3.1). Catalysed by ribulose-phosphate 3-epimerase: LPB03_07810.
5. D-Ribulose 5-phosphate <=> D-Ribose 5-phosphate. D-Ribose 5-phosphate <=> D-Ribulose 5-phosphate (R01056, EC 5.3.1.6). Catalysed by ribose 5-phosphate isomerase B: LPB03_10780.

[Pentose phosphate pathway (Pentose phosphate cycle) (module M00004, partly present)]
1. beta-D-Glucose 6-phosphate => D-Glucono-1,5-lactone 6-phosphate. Reaction R02736 or R10907. No gene is listed for this step.
2. D-Glucono-1,5-lactone 6-phosphate => 6-Phospho-D-gluconate. D-Glucono-1,5-lactone 6-phosphate + H2O <=> 6-Phospho-D-gluconate (R02035, EC 3.1.1.31). Catalysed by 6-phosphogluconolactonase: LPB03_06745.
3. 6-Phospho-D-gluconate => D-Ribulose 5-phosphate. 6-Phospho-D-gluconate + NADP+ <=> D-Ribulose 5-phosphate + CO2 + NADPH + H+ (R01528, EC 1.1.1.44). Catalysed by 6-phosphogluconate dehydrogenase: LPB03_09635. Alternatively: 6-Phospho-D-gluconate + NAD+ <=> D-Ribulose 5-phosphate + CO2 + NADH + H+ (R10221, EC 1.1.1.343). Catalysed by 6-phosphogluconate dehydrogenase: LPB03_09635.
4. D-Ribulose 5-phosphate <=> D-Xylulose 5-phosphate. Reaction R01529 (LPB03_07810), as in step 4 of module M00007.
5. From the product of step 3: D-Ribulose 5-phosphate <=> D-Ribose 5-phosphate. Reaction R01056 (LPB03_10780), as in step 5 of module M00007.
6. D-Ribose 5-phosphate + D-Xylulose 5-phosphate <=> Sedoheptulose 7-phosphate + D-Glyceraldehyde 3-phosphate. Reaction R01641 (LPB03_01410, LPB03_02090, LPB03_10530, LPB03_10535), as in step 3 of module M00007.
7. Sedoheptulose 7-phosphate + D-Glyceraldehyde 3-phosphate <=> D-Erythrose 4-phosphate + D-Fructose 6-phosphate. Reaction R08575 (LPB03_09685, LPB03_16140), as in step 2 of module M00007.
8. D-Erythrose 4-phosphate + D-Xylulose 5-phosphate <=> D-Fructose 6-phosphate + D-Glyceraldehyde 3-phosphate. Reaction R01067 (LPB03_01410, LPB03_02090, LPB03_10530, LPB03_10535), as in step 1 of module M00007.
9. D-Fructose 6-phosphate <=> alpha-D-Glucose 6-phosphate. alpha-D-Glucose 6-phosphate <=> D-Fructose 6-phosphate (R13199, EC 5.3.1.9). Catalysed by glucose-6-phosphate isomerase: LPB03_12325.
10. alpha-D-Glucose 6-phosphate <=> beta-D-Glucose 6-phosphate (R02739, EC 5.3.1.9). Catalysed by glucose-6-phosphate isomerase: LPB03_12325.

[Formaldehyde assimilation, ribulose monophosphate pathway (module M00345, partly present)]
1. D-Ribulose 5-phosphate + Formaldehyde <=> D-arabino-Hex-3-ulose 6-phosphate. Reaction R05338. No gene is listed for this step.
2. D-arabino-Hex-3-ulose 6-phosphate <=> D-Fructose 6-phosphate. Reaction R05339. No gene is listed for this step.
3. D-Fructose 6-phosphate => D-Fructose 1,6-bisphosphate. ATP + D-Fructose 6-phosphate <=> ADP + D-Fructose 1,6-bisphosphate (R00756, EC 2.7.1.11). Catalysed by 6-phosphofructokinase 1: LPB03_03625.
4. D-Fructose 1,6-bisphosphate <=> D-Glyceraldehyde 3-phosphate. D-Fructose 1,6-bisphosphate <=> Glycerone phosphate + D-Glyceraldehyde 3-phosphate (R01068, EC 4.1.2.13). Catalysed by fructose-bisphosphate aldolase, class II: LPB03_13615.

[Further reactions]
2-Dehydro-3-deoxy-6-phospho-D-gluconate <=> D-Glyceraldehyde 3-phosphate + Pyruvate (R05605, EC 4.1.2.14). Catalysed by 2-dehydro-3-deoxyphosphogluconate aldolase / (4S)-4-hydroxy-2-oxoglutarate aldolase: LPB03_11800.
D-Ribose 5-phosphate <=> 5-Phospho-alpha-D-ribose 1-diphosphate. ATP + D-Ribose 5-phosphate <=> AMP + 5-Phospho-alpha-D-ribose 1-diphosphate (R01049, EC 2.7.6.1). Catalysed by ribose-phosphate pyrophosphokinase: LPB03_12175.
2-Dehydro-3-deoxy-D-gluconate => 2-Dehydro-3-deoxy-6-phospho-D-gluconate. ATP + 2-Dehydro-3-deoxy-D-gluconate <=> ADP + 2-Dehydro-3-deoxy-6-phospho-D-gluconate (R01541, EC 2.7.1.45). Catalysed by 2-dehydro-3-deoxygluconokinase: LPB03_11270, LPB03_11795.
D-Glyceraldehyde 3-phosphate => 3-Phospho-D-glycerate. D-Glyceraldehyde 3-phosphate + NADP+ + H2O <=> 3-Phospho-D-glycerate + NADPH + H+ (R01058, EC 1.2.1.9). Catalysed by glyceraldehyde-3-phosphate dehydrogenase (NADP+): LPB03_09330.
D-Fructose 1,6-bisphosphate => D-Fructose 6-phosphate. D-Fructose 1,6-bisphosphate + H2O <=> D-Fructose 6-phosphate + Orthophosphate (R00762, EC 3.1.3.11). Catalysed by fructose-1,6-bisphosphatase I: LPB03_12775.
alpha-D-Glucose 6-phosphate <=> beta-D-Fructose 6-phosphate (R02740, EC 5.3.1.9). Catalysed by glucose-6-phosphate isomerase: LPB03_12325.
alpha-D-Ribose 1-phosphate <=> D-Ribose 5-phosphate (R01057, EC 5.4.2.2). Catalysed by phosphoglucomutase: LPB03_16060.
beta-D-Glucose <=> D-Glucono-1,5-lactone. beta-D-Glucose + NAD+ <=> D-Glucono-1,5-lactone + NADH + H+ (R01520, EC 1.1.1.47). Catalysed by glucose 1-dehydrogenase: LPB03_03455.
beta-D-Glucose <=> D-Glucono-1,5-lactone. beta-D-Glucose + NADP+ <=> D-Glucono-1,5-lactone + NADPH + H+ (R01521, EC 1.1.1.47). Catalysed by glucose 1-dehydrogenase: LPB03_03455.
2-Deoxy-D-ribose 5-phosphate <=> D-Glyceraldehyde 3-phosphate. 2-Deoxy-D-ribose 5-phosphate <=> D-Glyceraldehyde 3-phosphate + Acetaldehyde (R01066, EC 4.1.2.4). Catalysed by deoxyribose-phosphate aldolase: LPB03_11695.

[Modules complete in this genome]
PRPP biosynthesis, ribose-5P => PRPP (M00005)
Pentose phosphate pathway, non-oxidative phase, fructose-6P => ribose-5P (M00007)
Galacturonate degradation, bacteria, galacturonate => pyruvate + glyceraldehyde-3P (M00631)
